L-proline biosynthesis in Siminovitchia fortis

Class: Amino-acid biosynthesis. Proteins placed by automatic annotation (unreviewed entries).

Sub-pathway: L-glutamate 5-semialdehyde from L-glutamate
Step 1 of 2: glutamate 5-kinase (EC 2.7.2.11). Genes: proB (D4N35_011700, A0A443IQ60)
  L-glutamate + ATP = L-glutamyl 5-phosphate + ADP [RHEA:14877]
Step 2 of 2: glutamate-5-semialdehyde dehydrogenase (EC 1.2.1.41). Genes: proA (D4N35_011695, A0A443IPN0)
  L-glutamate 5-semialdehyde + phosphate + NADP(+) = L-glutamyl 5-phosphate + NADPH + H(+) [RHEA:19541]

Sub-pathway: L-glutamate 5-semialdehyde from L-ornithine
Step 1 of 1: ornithine aminotransferase (EC 2.6.1.13). Genes: rocD (D4N35_014255, A0A443IM66)
  a 2-oxocarboxylate + L-ornithine = L-glutamate 5-semialdehyde + an L-alpha-amino acid [RHEA:13877]

Sub-pathway: L-proline from L-glutamate 5-semialdehyde
Step 1 of 1: pyrroline-5-carboxylate reductase (EC 1.5.1.2). Genes: proC (D4N35_000485, A0A443J426)
  L-proline + NAD(+) = (S)-1-pyrroline-5-carboxylate + NADH + 2 H(+) [RHEA:14105]
  L-proline + NADP(+) = (S)-1-pyrroline-5-carboxylate + NADPH + 2 H(+) [RHEA:14109]
